Glutathione biosynthesis in Palleronia pelagia

Class: Sulfur metabolism. Proteins placed by automatic annotation (unreviewed entries).

Sub-pathway: glutathione from L-cysteine and L-glutamate
Step 2 of 2: glutathione synthase (EC 6.3.2.3). Genes: gshB (SAMN04488011_101240, A0A1H8AP40)
  gamma-L-glutamyl-L-cysteine + glycine + ATP = glutathione + ADP + phosphate + H(+) [RHEA:13557]
